Quorum sensing - Rickettsiales endosymbiont of Stachyamoeba lipophora
KEGG pathway ren02024
Organism: Rickettsiales endosymbiont of Stachyamoeba lipophora (Prokaryotes > Bacteria > Alphaproteobacteria > unclassified Rickettsiales)
The steps and any description are KEGG's general ones. This genome's genes are matched to them by orthology.
Class: Cellular Processes > Cellular community - prokaryotes

Quorum sensing (QS) is a regulatory system that allows bacteria to share information about cell density and adjust gene expression accordingly. All QS bacteria produce and release chemical signal molecules called autoinducers (AIs) that increase in concentration as a function of cell density. The most commonly studied AIs belong to one of the following three categories: acylated homoserine lactones, also referred to as AI-1, used by Gram-negative bacteria; peptide signals, used by Gram-positive bacteria; and AI-2, used by both Gram-negative and Gram-positive bacteria. QS can be divided into at least 4 steps: production of AIs by the bacterial cell; release of AIs, either actively or passively, into the surrounding environment; recognition of AIs by specific receptors; and leading to changes in gene regulation once they exceed a threshold concentration. The processes controlled by QS include virulence, competence, conjugation, antibiotic production, motility, sporulation, and biofilm formation.

## Genes
  EF513_02775: aminodeoxychorismate/anthranilate synthase component II [K01658; EC 4.1.3.27]
  EF513_05615: hypothetical protein [K01626; EC 2.5.1.54]
  EF513_00205: GTP cyclohydrolase II [K01497; EC 3.5.4.25]
  ribD (EF513_06455): bifunctional diaminohydroxyphosphoribosylaminopyrimidine deaminase/5-amino-6-(5-phosphoribosylamino)uracil reductase RibD [K11752; EC 3.5.4.26, 1.1.1.193]
  yidC (EF513_04110): membrane protein insertase YidC [K03217]
  secE (EF513_05240): preprotein translocase subunit SecE [K03073]
  secG (EF513_02760): preprotein translocase subunit SecG [K03075]
  secY (EF513_04915): preprotein translocase subunit SecY [K03076]
  yajC (EF513_02485): preprotein translocase subunit YajC [K03210]
  secA (EF513_05115): preprotein translocase subunit SecA [K03070; EC 7.4.2.8]
  ftsY (EF513_01530): signal recognition particle-docking protein FtsY [K03110]
  secB (EF513_06525): protein-export chaperone SecB [K03071]
  EF513_03705: signal recognition particle protein [K03106; EC 3.6.5.4]

## Compounds on the reference map, across all species
Oxygen; Orthophosphate; Sulfate; Succinate semialdehyde; 4-Aminobutanoate; L-Noradrenaline; L-Adrenaline; L-Fucose; N-Butyryl-L-homoserine lactone; N-(3-Oxooctanoyl)homoserine lactone; N-Heptanoylhomoserine lactone; N-(3-Hydroxy-7-cis-tetradecenoyl)homoserine lactone; 2-Heptyl-3-hydroxy-quinolone; AI-2; 3',5'-Cyclic diGMP; CAI-1; N-Acyl-L-homoserine lactone; cis-11-Methyl-2-dodecenoic acid; 2-Heptyl-4(1H)-quinolone; N-(4-Coumaroyl)-L-homoserine lactone; (4S)-4-Hydroxy-5-phosphooxypentane-2,3-dione; N-(3-Hydroxybutanoyl)-L-homoserine lactone; N-Hexanoyl-L-homoserine lactone; N-(3-Oxohexanoyl)-L-homoserine lactone; N-Octanoyl-L-homoserine lactone; N-3-Hydroxyoctanoyl-L-homoserine lactone; N-3-Oxo-dodecanoyl-L-homoserine lactone; cis-2-Dodecenoic acid; AIP-1; CSP; CSP; Blp; SHP2; SHP3; cCF10; iCF10; cAD1; iAD1; ComX pheromone; PhrA pentapeptide; PhrC pentapeptide; PhrE pentapeptide; PhrF pentapeptide; PhrG pentapeptide; PhrH pentapeptide; PhrK pentapeptide; NprX peptide; PapR peptide; AIP-2; AIP-3; AIP-4; AgrD peptide; AgrD1 peptide; GBAP; R-THMF

## Related pathways
  Flagellar assembly
